One subsystem of EMBL GEMs Bartonella henselae str Houston 1, a genome-scale metabolic model of Bartonella henselae str Houston 1: 23 reactions and 14 genes.
The model file names no subsystems; reactions are grouped by the subsystem or pathway that their identifiers have in BiGG, VMH, KEGG or MetaCyc, so a group may be only a fragment of its pathway.

- 5-Dehydro-D-gluconate + H+ + Nicotinamide adenine dinucleotide phosphate - reduced ⇌ D-Gluconate + Nicotinamide adenine dinucleotide phosphate in the cytosol. 5-dehydro-D-gluconate reductase (EC 1.1.1.69), encoded by K8O99_RS01825.
- D-Ribulose 5-phosphate ⇌ D-Arabinose 5-phosphate in the cytosol. Arabinose-5-phosphate isomerase (EC 5.3.1.13), encoded by K8O99_RS00130.
- ATP + Coenzyme A + Propionate (n-C3:0) → ADP + Phosphate + Propanoyl-CoA in the cytosol. Acetate-CoA ligase (ADP-forming) (EC 6.2.1.13), encoded by acs.
- H2O + Oxaloacetate + Propanoyl-CoA → 2-Methylcitrate + Coenzyme A + H+ in the cytosol. 2-methylcitrate synthase (EC 2.3.3.5), no gene assigned.
- 2-Methylcitrate → Cis-2-Methylaconitate + H2O in the cytosol. 2-methylcitrate dehydratase (EC 4.2.1.79), no gene assigned.
- Cis-2-Methylaconitate + H2O ⇌ Methylisocitrate in the cytosol. 2-methylisocitrate dehydratase (EC 4.2.1.99), encoded by acnA.
- Methylisocitrate ⇌ Pyruvate + Succinate in the cytosol. Methylisocitrate lyase (EC 4.1.3.30), no gene assigned.
- D Arabinose ⇌ D-Ribulose in the cytosol. L-fucose isomerase (EC 5.3.1.3), encoded by mutS.
- H2O + Cyclic diguanosine monophosphate → H+ + 5-Phosphoguanylyl(3->5)guanosine in the cytosol. 3,5-cyclic-nucleotide phosphodiesterase, encoded by WP_011180379.1 or K8O99_RS01600 or K8O99_RS04940.
- ATP + D-Fructose 1-phosphate → ADP + D-Fructose 1,6-bisphosphate + H+ in the cytosol. Fructose-1-phosphate kinase (EC 2.7.1.56), no gene assigned.
- Glycerol 2-phosphate + H2O → Glycerol + Phosphate in the cytosol. Glycerol-2-phosphate phosphatase (EC 3.1.3.19), encoded by K8O99_RS06615.
- Glycerol 3-phosphate + Nicotinamide adenine dinucleotide phosphate ⇌ Dihydroxyacetone phosphate + H+ + Nicotinamide adenine dinucleotide phosphate - reduced in the cytosol. Glycerol-3-phosphate dehydrogenase (NADP) (EC 1.1.1.94), encoded by gpsA.
- 2-Demethylmenaquinone 8 + Glycolate → 2-Demethylmenaquinol 8 + Glyoxylate in the cytosol. Glycolate oxidase, no gene assigned.
- Myo-Inositol + Nicotinamide adenine dinucleotide phosphate ⇌ H+ + Nicotinamide adenine dinucleotide phosphate - reduced + 2-Inosose in the cytosol. Ketoinositol reductase, no gene assigned.
- Alpha-D-Ribose 1-phosphate ⇌ Alpha-D-Ribose 5-phosphate in the cytosol. Phosphopentomutase (EC 5.4.2, 5.4.2.2, 5.4.2.7), encoded by WP_011181154.1.
- Alpha-D-Galactose 1-phosphate + UDPglucose ⇌ D-Glucose 1-phosphate + UDPgalactose in the cytosol. UDPglucose--hexose-1-phosphate uridylyltransferase (EC 2.7.7.12), no gene assigned.
- D-Glucose 1-phosphate ⇌ D-Glucose 6-phosphate in the cytosol. Phosphoglucomutase (EC 5.4.2.5), encoded by K8O99_RS01475 or WP_011181154.1.
- D-Glucose ⇌ D-Fructose in the cytosol. Xylose isomerase (EC 5.3.1.5), no gene assigned.
- ATP + D-Fructose → ADP + D-Fructose 6-phosphate + H+ in the cytosol. Hexokinase (D-fructose:ATP) (EC 2.7.1.4), no gene assigned.
- Gamma-glutamyl-gamma-butyraldehyde + H2O + Nicotinamide adenine dinucleotide phosphate ⇌ Gamma-glutamyl-gamma aminobutyric acid + 2 H+ + Nicotinamide adenine dinucleotide phosphate - reduced in the cytosol. Gamma-glutamyl-gamma aminobutyric acid dehydrogenase (EC 1.2.1.-), no gene assigned.
- Gamma-glutamyl-gamma aminobutyric acid + H2O → 4-Aminobutanoate + L-Glutamate in the cytosol. Gamma-glutamyl-gamma-aminobutyric acid hydrolase (EC 3.5.1.94), no gene assigned.
- ATP + L-Glutamate + Putrescine → ADP + Gamma-glutamyl-putrescine + H+ + Phosphate in the cytosol. Gamma glutamyl putrescine synthase (EC 6.3.1.11), encoded by K8O99_RS01155.
- Gamma-glutamyl-putrescine + H2O + O2 → Gamma-glutamyl-gamma-butyraldehyde + Hydrogen peroxide + Ammonium in the cytosol. Gamma glutamyl putrescine oxidase, encoded by K8O99_RS01160.

Subsystem: Alternate Carbon Metabolism